One subsystem of EMBL GEMs Paraburkholderia sprentiae WSM5005, a genome-scale metabolic model of Paraburkholderia sprentiae WSM5005: 10 reactions and 1 gene.
The model file names no subsystems; reactions are grouped by the subsystem or pathway that their identifiers have in BiGG, VMH, KEGG or MetaCyc, so a group may be only a fragment of its pathway.

- 3 H+ + (S)-Methylmalonyl-CoA + 2 NADPH + Arachidic acid => CO2 + CoA + H2O + 2 NADP+ + Methyl behenic acid in the cytosol. FASm220, encoded by WP_027196431.1.
- 3 H+ + (S)-Methylmalonyl-CoA + 2 NADPH + Methyl behenic acid => CO2 + CoA + H2O + 2 NADP+ + Dimethyl lignoceric acid in the cytosol. FASm240, encoded by WP_027196431.1.
- 3 H+ + (S)-Methylmalonyl-CoA + 2 NADPH + Dimethyl lignoceric acid => CO2 + CoA + H2O + 2 NADP+ + Tri-methyl hexacosanoate in the cytosol. FASm260, encoded by WP_027196431.1.
- 3 H+ + (S)-Methylmalonyl-CoA + 2 NADPH + Tri-methyl hexacosanoate => CO2 + CoA + H2O + 2 NADP+ + Tetra-methyl octacosanoate in the cytosol. FASm280, encoded by WP_027196431.1.
- 2 H+ + 2 Tetra-methyl octacosanoate + Phthiocerol A => 2 H2O + Phthiocerol dimycocerosate A (Mtb) in the cytosol. PDIMAS, no gene assigned.
- 5 L Glutamyl L alanine => L-Alanine + 5-Oxoproline in the cytosol. GGLUCT2, no gene assigned.
- 14 H+ + 2 Malonyl-CoA + 2 (S)-Methylmalonyl-CoA + 10 NADPH + Eicosanoyl-ACP (n-C20:0) => 2 CO2 + 4 CoA + 5 H2O + 10 NADP+ + Phthiocerol precursor bound ACP in the cytosol. PREPTHS, no gene assigned.
- H2O + Phthiocerol precursor bound ACP => Acyl carrier protein + H+ + Phthiocerol precursor in the cytosol. PREPHACPH, no gene assigned.
- H+ + Phthiocerol precursor => CO2 + Phthiodolone in the cytosol. PHTHDLS, no gene assigned.
- S-Adenosyl-L-methionine + NADPH + Phthiodolone => S-Adenosyl-L-homocysteine + NADP+ + Phthiocerol A in the cytosol. PHTHS, no gene assigned.

Subsystem: Membrane Metabolism